Organism: Mus musculus (translated from human by orthology)
Evidence: text mining, prediction, high-throughput screens or automatic expansion of pathway diagrams; not curated as such by hand

Text-mined or predicted regulation:
Transcription factors without a cited paper, each regulates transcription of [this gene product]: Cebpa, Ctcf, Egr1, Fos, Foxa1, Gata3, Stat1 [PAZAR, DoRothEA confidence D]; E2f1 [HOCOMOCO, PAZAR, DoRothEA confidence C]; E2f4 [JASPAR, PAZAR, DoRothEA confidence C]; Zzz3 [ReMap, DoRothEA confidence D]

Target: Trpc3
Identifier: Q9QZC1
Protein name: Short transient receptor potential channel 3